# RNA biosynthesis > organelle machinery > RNA polymerase activities > plastid-encoded RNA polymerase (PEP) complex > regulatory co-factor components > component TAC5

Organism: Prasinoderma coloniale
Source: MapMan bin assignment (PLAZA 5.0)

Genes assigned to this bin (1):
- PRCOL_00004793

Identifier: 15.6.1.2.3.1
Parent bin: RNA biosynthesis > organelle machinery > RNA polymerase activities > plastid-encoded RNA polymerase (PEP) complex > regulatory co-factor components
